# Nutrient uptake > transition metal homeostasis > transport > ferric-citrate complex transporter (FRD)

Organism: Oryza sativa Japonica Group
Source: MapMan bin assignment (MapMan store resource 541)

Genes assigned to this bin (3):
- LOC107275911 (protein DETOXIFICATION 42)
- LOC4332069 (protein DETOXIFICATION 42)
- LOC4348274 (protein DETOXIFICATION 42)

Identifier: 25.4.4.1
Parent bin: Nutrient uptake > transition metal homeostasis > transport
